Pathway: Riboflavin metabolism - Trichodesmium erythraeum
KEGG pathway ter00740
Organism: Trichodesmium erythraeum (Prokaryotes > Bacteria > Cyanobacteriota > Trichodesmium)
Genes are placed on KEGG's reference pathway by orthology. The organism may not use every step.
Class: Metabolism > Metabolism of cofactors and vitamins

## Riboflavin biosynthesis, plants and bacteria, GTP => riboflavin/FMN/FAD (module M00125, partly present)
1) GTP => 2,5-Diamino-6-(5-phospho-D-ribosylamino)pyrimidin-4(3H)-one. GTP + 4 H2O <=> Formate + 2,5-Diamino-6-(5-phospho-D-ribosylamino)pyrimidin-4(3H)-one + 2 Orthophosphate (R00425, EC 3.5.4.25). Catalysed by 3,4-dihydroxy 2-butanone 4-phosphate synthase / GTP cyclohydrolase II: Tery_4462.
2) 2,5-Diamino-6-(5-phospho-D-ribosylamino)pyrimidin-4(3H)-one => 5-Amino-6-(5'-phosphoribosylamino)uracil. 2,5-Diamino-6-(5-phospho-D-ribosylamino)pyrimidin-4(3H)-one + H2O <=> 5-Amino-6-(5'-phosphoribosylamino)uracil + Ammonia (R03459, EC 3.5.4.26). Catalysed by diaminohydroxyphosphoribosylaminopyrimidine deaminase / 5-amino-6-(5-phosphoribosylamino)uracil reductase: Tery_1661.
3) 5-Amino-6-(5'-phosphoribosylamino)uracil => 5-Amino-6-(5'-phospho-D-ribitylamino)uracil. 5-Amino-6-(5'-phospho-D-ribitylamino)uracil + NADP+ <=> 5-Amino-6-(5'-phosphoribosylamino)uracil + NADPH + H+ (R03458, EC 1.1.1.193). Catalysed by diaminohydroxyphosphoribosylaminopyrimidine deaminase / 5-amino-6-(5-phosphoribosylamino)uracil reductase: Tery_1661.
4) 5-Amino-6-(5'-phospho-D-ribitylamino)uracil => 5-Amino-6-(1-D-ribitylamino)uracil. Reaction R07280. No gene is listed for this step.
5) New starting compound: D-Ribulose 5-phosphate => L-3,4-Dihydroxybutan-2-one 4-phosphate. D-Ribulose 5-phosphate <=> L-3,4-Dihydroxybutan-2-one 4-phosphate + Formate (R07281, EC 4.1.99.12). Catalysed by 3,4-dihydroxy 2-butanone 4-phosphate synthase / GTP cyclohydrolase II: Tery_4462.
6) 5-Amino-6-(1-D-ribitylamino)uracil + L-3,4-Dihydroxybutan-2-one 4-phosphate => 6,7-Dimethyl-8-(D-ribityl)lumazine. 5-Amino-6-(1-D-ribitylamino)uracil + L-3,4-Dihydroxybutan-2-one 4-phosphate <=> 6,7-Dimethyl-8-(D-ribityl)lumazine + 2 H2O + Orthophosphate (R04457, EC 2.5.1.78). Catalysed by 6,7-dimethyl-8-ribityllumazine synthase: Tery_1435.
7) 6,7-Dimethyl-8-(D-ribityl)lumazine => Riboflavin. 2 6,7-Dimethyl-8-(D-ribityl)lumazine <=> Riboflavin + 5-Amino-6-(1-D-ribitylamino)uracil (R00066, EC 2.5.1.9). Catalysed by riboflavin synthase: Tery_2569.
8) Riboflavin => FMN. ATP + Riboflavin <=> ADP + FMN (R00549, EC 2.7.1.26). Catalysed by riboflavin kinase / FMN adenylyltransferase: Tery_1864.
9) FMN => FAD. ATP + FMN <=> Diphosphate + FAD (R00161, EC 2.7.7.2). Catalysed by riboflavin kinase / FMN adenylyltransferase: Tery_1864.

## Further reactions
- Reduced FMN => Dimethylbenzimidazole. Reduced FMN + Oxygen <=> Dimethylbenzimidazole + D-Erythrose 4-phosphate + H2O (R09083, EC 1.13.11.79). Catalysed by 5,6-dimethylbenzimidazole synthase: Tery_4461.
- Dimethylallyl diphosphate => Dimethylallyl phosphate. Dimethylallyl diphosphate + H2O <=> Dimethylallyl phosphate + Orthophosphate (R12896, EC 3.6.1.-). Catalysed by ADP-ribose diphosphatase: Tery_1124, Tery_3899.
